Urea cycle in Metabacillus lacus

Class: Nitrogen metabolism. Proteins placed by automatic annotation (unreviewed entries).

Sub-pathway: L-ornithine and urea from L-arginine
Step 1 of 1: arginase (EC 3.5.3.1). Genes: rocF (GJU40_08265, A0A7X2IYI3)
  L-arginine + H2O = urea + L-ornithine [RHEA:20569]
